Organism: Phenylobacterium haematophilum. Proteins placed by automatic annotation (unreviewed entries).

Member: molybdopterin synthase (EC 2.8.1.12). Genes: GGQ61_001569 (A0A840A079)
  2 [molybdopterin-synthase sulfur-carrier protein]-C-terminal-Gly-aminoethanethioate + cyclic pyranopterin phosphate + H2O = molybdopterin + 2 [molybdopterin-synthase sulfur-carrier protein]-C-terminal Gly-Gly + 2 H(+) [RHEA:26333]
Member: molybdopterin molybdotransferase (EC 2.10.1.1). Genes: GGQ61_001566 (A0A839ZYN1)
  adenylyl-molybdopterin + molybdate = Mo-molybdopterin + AMP + H(+) [RHEA:35047]
Member: GTP 3',8-cyclase (EC 4.1.99.22). Genes: moaA (GGQ61_001571, A0A839ZXS2)
  GTP + AH2 + S-adenosyl-L-methionine = (8S)-3',8-cyclo-7,8-dihydroguanosine 5'-triphosphate + 5'-deoxyadenosine + L-methionine + A + H(+) [RHEA:49576]
Member: cyclic pyranopterin monophosphate synthase (EC 4.6.1.17). Genes: moaC (GGQ61_001567, A0A840A027)
  (8S)-3',8-cyclo-7,8-dihydroguanosine 5'-triphosphate = cyclic pyranopterin phosphate + diphosphate [RHEA:49580]
Other members. Genes: GGQ61_001568 (A0A839ZZT0)

Pathway: molybdopterin biosynthesis (cofactor biosynthesis) in Phenylobacterium haematophilum.
